Tetrahydrofolate interconversion in Marinobacterium marinum

Class: One-carbon metabolism. Proteins placed by automatic annotation (unreviewed entries).

Member: glycine hydroxymethyltransferase (EC 2.1.2.1). Genes: glyA (H1S06_13460, A0A7W1X099)
  (6R)-5,10-methylene-5,6,7,8-tetrahydrofolate + glycine + H2O = (6S)-5,6,7,8-tetrahydrofolate + L-serine [RHEA:15481]
Member: methylenetetrahydrofolate dehydrogenase (NADP(+)) (EC 1.5.1.5); methenyltetrahydrofolate cyclohydrolase (EC 3.5.4.9). Genes: folD (H1S06_07255, A0A7W1WXW1)
  (6R)-5,10-methylene-5,6,7,8-tetrahydrofolate + NADP(+) = (6R)-5,10-methenyltetrahydrofolate + NADPH [RHEA:22812]
  (6R)-5,10-methenyltetrahydrofolate + H2O = (6R)-10-formyltetrahydrofolate + H(+) [RHEA:23700]
Other members. Genes: H1S06_02765 (A0A7W1WW31)
